Organism: Lonicera japonica
Source: MapMan bin assignment (PLAZA 5.0)

Genes assigned to this bin (1):
- Lj9A658G61

MapMan bin: Redox homeostasis > thiol-based redox regulation > thioredoxin activities > Z-type thioredoxin
Identifier: 10.4.3.7
Parent bin: Redox homeostasis > thiol-based redox regulation > thioredoxin activities
